Organism: Danio rerio

Receptors in cell-cell communication lists:
nectin1b (Nectin 1b): listed by CellChatDB, ConnectomeDB2025; CD96 signalling; cell-cell contact; inferred from the human pair; PMID 17971293, 30759143
nectin1a (Nectin 1a): listed by CellChatDB; CD96 signalling; cell-cell contact; PMID 17971293
pvrl2l: listed by CellChatDB; CD96 signalling; cell-cell contact; PMID 15034010
sc:d189: listed by CellChatDB; CD96 signalling; cell-cell contact; PMID 15034010
si:ch211-141e20.2: listed by CellChatDB; CD96 signalling; cell-cell contact; PMID 15034010
si:ch211-214p13.3: listed by CellChatDB; CD96 signalling; cell-cell contact; PMID 15034010
si:ch211-222f23.6: listed by CellChatDB; CD96 signalling; cell-cell contact; PMID 15034010
si:ch73-22o12.1: listed by CellChatDB; CD96 signalling; cell-cell contact; PMID 15034010
zgc:113337: listed by CellChatDB; CD96 signalling; cell-cell contact; PMID 15034010
zgc:172122: listed by CellChatDB; CD96 signalling; cell-cell contact; PMID 15034010

Ligand: si:ch1073-15f19.2